Wybutosine-tRNA(Phe) biosynthesis in Aspergillus minisclerotigenes

Class: tRNA modification. Proteins placed by automatic annotation (unreviewed entries).

Member: tRNA 4-demethylwyosine synthase (AdoMet-dependent) (EC 4.1.3.44). Genes: BDV30DRAFT_198706 (A0A5N6IRK1)
  N(1)-methylguanosine(37) in tRNA(Phe) + pyruvate + S-adenosyl-L-methionine = 4-demethylwyosine(37) in tRNA(Phe) + 5'-deoxyadenosine + L-methionine + CO2 + H2O [RHEA:36347]
Member: tRNA(Phe) (4-demethylwyosine(37)-C(7)) aminocarboxypropyltransferase (EC 2.5.1.114). Genes: BDV30DRAFT_160907 (A0A5N6IVT2)
  4-demethylwyosine(37) in tRNA(Phe) + S-adenosyl-L-methionine = 4-demethyl-7-[(3S)-3-amino-3-carboxypropyl]wyosine(37) in tRNA(Phe) + S-methyl-5'-thioadenosine + H(+) [RHEA:36355]
Member: tRNA(Phe) [7-(3-amino-3-carboxypropyl)wyosine(37)-O]-methyltransferase (EC 2.1.1.290); tRNA(Phe) {7-[3-amino-3-(methoxycarbonyl)propyl]wyosine(37)-N}-methoxycarbonyltransferase (EC 2.3.1.231). Genes: BDV30DRAFT_228689 (A0A5N6IXT1)
  7-[(3S)-3-amino-3-carboxypropyl]wyosine(37) in tRNA(Phe) + S-adenosyl-L-methionine = 7-[(3S)-(3-amino-3-methoxycarbonyl)propyl]wyosine(37) in tRNA(Phe) + S-adenosyl-L-homocysteine [RHEA:36903]
  7-[(3S)-(3-amino-3-methoxycarbonyl)propyl]wyosine(37) in tRNA(Phe) + S-adenosyl-L-methionine + CO2 = wybutosine(37) in tRNA(Phe) + S-adenosyl-L-homocysteine + 2 H(+) [RHEA:37119]
